Organism: Neptunomonas antarctica. Proteins placed by automatic annotation (unreviewed entries).

Sub-pathway: L-glutamate and succinate from L-arginine
Step 2 of 5: N-succinylarginine dihydrolase (EC 3.5.3.23). Genes: astB (SAMN05421760_11185, A0A1N7NWH5)
  N(2)-succinyl-L-arginine + 2 H2O + 2 H(+) = N(2)-succinyl-L-ornithine + 2 NH4(+) + CO2 [RHEA:19533]
Step 4 of 5: succinylglutamate-semialdehyde dehydrogenase (EC 1.2.1.71). Genes: astD (SAMN05421760_11186, A0A1N7NW88)
  N-succinyl-L-glutamate 5-semialdehyde + NAD(+) + H2O = N-succinyl-L-glutamate + NADH + 2 H(+) [RHEA:10812]

Pathway: L-arginine degradation via AST pathway (amino-acid degradation) in Neptunomonas antarctica.
